Tricarboxylic acid cycle in Flavobacterium succinicans

Class: Carbohydrate metabolism. Proteins placed by automatic annotation (unreviewed entries).

Sub-pathway: oxaloacetate from (S)-malate (quinone route)
Step 1 of 1: malate dehydrogenase (quinone) (EC 1.1.5.4). Genes: mqo1 (FLB_13380, A0A199XRF4)
  (S)-malate + a quinone = a quinol + oxaloacetate [RHEA:46012]

Sub-pathway: isocitrate from oxaloacetate
Step 1 of 2: citrate synthase (unknown stereospecificity) (EC 2.3.3.16); citrate (Si)-synthase (EC 2.3.3.1). Genes: gltA2 (FLB_23870, A0A199XPF6), SAMN05444143_101761 (A0A1I4SC63)
  oxaloacetate + acetyl-CoA + H2O = citrate + CoA + H(+) [RHEA:16845]
Step 2 of 2: aconitate hydratase (EC 4.2.1.3). Genes: acn (FLB_28070, A0A199XN97)
  citrate = D-threo-isocitrate [RHEA:10336]

Sub-pathway: succinate from succinyl-CoA (ligase route)
Step 1 of 1: succinate--CoA ligase (ADP-forming) (EC 6.2.1.5); succinate--CoA ligase (GDP-forming) (EC 6.2.1.4). Genes: sucD (FLB_00630, A0A199XUT5), sucC (FLB_01210, A0A199XVF6), sucD (SAMN05444143_10635, A0A1I4W5T0)
  succinate + ATP + CoA = succinyl-CoA + ADP + phosphate [RHEA:17661]
  GTP + succinate + CoA = succinyl-CoA + GDP + phosphate [RHEA:22120]

Not placed at a step:
Other members. Genes: sucC (SAMN05444143_1178, A0A1I4ZR87)
